Cell cycle organisation > mitosis and meiosis > metaphase to anaphase transition > Anaphase-Promoting Complex/Cyclosome (APC/C)-dependent ubiquitination > activator protein (CDC20)
Erigeron canadensis, MapMan bin assignment (PLAZA 5.0)

Identifier: 13.3.3.1.4
Parent bin: Cell cycle organisation > mitosis and meiosis > metaphase to anaphase transition > Anaphase-Promoting Complex/Cyclosome (APC/C)-dependent ubiquitination

Genes assigned to this bin (7):
ECA232G0309, ECA232G1597, ECA233G4265, ECA233G5892, ECA236G0320, ECA247G2152, ECA247G2871
